A KEGG organism pathway
Organism: Candidatus Bathyarchaeota archaeon BA2 (Prokaryotes > Archaea > Bathyarchaeota > unclassified Bathyarchaeota)
Projected from a reference pathway through KEGG orthologs, so not all of it need apply to this organism.
Only part of this genome's gene assignments is listed here.

[Reactions]
- [Dihydrolipoyllysine-residue acetyltransferase] S-acetyldihydrolipoyllysine => Acetyl-CoA + Enzyme N6-(dihydrolipoyl)lysine. Acetyl-CoA + Enzyme N6-(dihydrolipoyl)lysine <=> CoA + [Dihydrolipoyllysine-residue acetyltransferase] S-acetyldihydrolipoyllysine (R02569, EC 2.3.1.12). Catalysed by pyruvate dehydrogenase E2 component (dihydrolipoyllysine-residue acetyltransferase): AOA66_0306.
- (R)-Lipoate => Lipoyl-AMP. ATP + (R)-Lipoate <=> Diphosphate + Lipoyl-AMP (R07770, EC 6.3.1.20). Catalysed by lipoate---protein ligase: lplA (AOA66_0993).
- Octanoic acid => [Lipoyl-carrier protein E2]-N6-octanoyl-L-lysine. ATP + Octanoic acid + Lipoyl-carrier protein E2 <=> [Lipoyl-carrier protein E2]-N6-octanoyl-L-lysine + AMP + Diphosphate (R12429, EC 6.3.1.20). Catalysed by lipoate---protein ligase: lplA.
- (R)-Lipoate => Lipoylprotein. ATP + (R)-Lipoate + Glycine cleavage system H <=> Lipoylprotein + AMP + Diphosphate (R12433, EC 6.3.1.20). Catalysed by lipoate---protein ligase: lplA.
- Dihydrolipoate => Dihydrolipoyl-AMP. ATP + Dihydrolipoate <=> Dihydrolipoyl-AMP + Diphosphate (R12434). Catalysed by lipoate---protein ligase: lplA.
- (R)-Lipoate => Enzyme N6-(lipoyl)lysine. ATP + (R)-Lipoate + Lipoyl-carrier protein E2 <=> Enzyme N6-(lipoyl)lysine + AMP + Diphosphate (R12449, EC 6.3.1.20). Catalysed by lipoate---protein ligase: lplA.

[Other genes on the map]
- AOA66_1334: glycine cleavage system H protein [K02437]

The pathway described above: Lipoic acid metabolism - Candidatus Bathyarchaeota archaeon BA2
KEGG pathway barb00785
Class: Metabolism > Metabolism of cofactors and vitamins

[Modules complete in this genome]
- Pyruvate oxidation, pyruvate => acetyl-CoA (M00307)
